L-kynurenine degradation in Paxillus rubicundulus Ve08.2h10

Class: Amino-acid degradation. Proteins placed by automatic annotation (unreviewed entries).

Sub-pathway: L-alanine and anthranilate from L-kynurenine
Step 1 of 1: kynureninase (EC 3.7.1.3). Genes: BNA5 (PAXRUDRAFT_553723, A0A0D0DW06)
  L-kynurenine + H2O = anthranilate + L-alanine + H(+) [RHEA:16813]
  3-hydroxy-L-kynurenine + H2O = 3-hydroxyanthranilate + L-alanine + H(+) [RHEA:25143]
